Organism: Phycisphaera mikurensis NBRC 102666, genome GCF_000284115.1 (Planctomycetota); 6 of 11 orthologous groups of one pathway present.

- ThiC, 4-amino-2-methyl-5-hydroxymethylpyrimidine (HMP) synthase ThiC (COG0422; EC 4.1.99.17): PSMK_RS14270 (WP_154661903.1, 632 aa)
- ThiS, Sulfur carrier protein ThiS (COG2104): PSMK_RS06730 (WP_014436795.1, 66 aa)
- ThiE, Thiamine monophosphate synthase (COG0352; EC 2.5.1.3): PSMK_RS09025 (WP_041378057.1, 355 aa)
- ThiG, Thiazole synthase ThiGH, ThiG subunit (COG2022; EC 2.8.1.10): PSMK_RS06725 (WP_014436794.1, 281 aa)
- ThiH, 2-iminoacetate synthase ThiH (COG1060; EC 4.1.99.19): PSMK_RS05545 (WP_014436546.1, 397 aa), PSMK_RS16465 (WP_014436862.1, 498 aa)
- ThiL, Thiamine monophosphate kinase (COG0611; EC 2.7.4.16): PSMK_RS12895 (WP_014438059.1, 295 aa)
Not found in this genome: ThiD (COG0351), ThiI (COG0301), ThiM (COG2145), ThiN (COG1564), ThiR (COG1992)

Pathway or system: Thiamine biosynthesis.
